Type II secretion/Type IV pili in Candidatus Protochlamydia naegleriophila KNic

Genome GCF_001499655.1 (Chlamydiota); 7 of 27 orthologous groups present.

- GspD, Type II/type III secretion systems/type IV pilus secretin GspD/PulD/PilQ/YscC/InvG/EscC/HrcC,GspD/ SctC family (COG1450): PNK_RS00480 (WP_059059604.1, 854 aa), PNK_RS13850 (WP_059059897.1, 1272 aa)
- GspE, Type II secretion system/type IV pilus assembly ATPase GspE/PulE/PilB (COG2804): PNK_RS00485 (WP_162264028.1, 544 aa)
- GspF, Type II secretion system/type IV pilus membrane platform protein GspF/PulF/PilC (COG1459): PNK_RS00490 (WP_032124770.1, 395 aa)
- GspL, Type II secretion system/type IV pilus alignment protein GspL/PulL/PilM (COG4972): PNK_RS00050 (WP_032124699.1, 539 aa)
- GspO, Type II secretion system/type IV prepilin peptidase GspO/PulO/PilD (COG2165): PNK_RS00495 (WP_032124771.1, 135 aa)
- PulJ, Type II secretion system protein PulJ/XcpW (COG4795): PNK_RS00510 (WP_032124774.1, 253 aa)
- PilF, Type IV pilus assembly pilotin PilF, contains TPR repeats (COG3063): PNK_RS04080 (WP_059060468.1, 1201 aa), PNK_RS05740 (WP_059060864.1, 1082 aa)
Not found in this genome: EpsS (COG6003), FimT (COG4970), GspC (COG3031), GspM (COG3166), GspN (COG6001), GspO (COG1989), GspS (COG6002), ComE (COG4796), PilO (COG3167), FimV (COG3170), PilA (COG4969), PilE (COG4968), PilJ (COG6004), PilT (COG2805), PilV (COG4967), PilW (COG4966), PilX (COG4726), PilY1 (COG3419), PilX2 (COG6006), PilY2 (COG6005)
